EMBL GEMs Luteimonas abyssi XH031: Amino acids and related molecules
Organism: Luteimonas abyssi XH031
6 reactions and 3 genes.
The model file names no subsystems; reactions are grouped by the subsystem or pathway that their identifiers have in BiGG, VMH, KEGG or MetaCyc, so a group may be only a fragment of its pathway.

reaction | equation | compartment | EC | gene rule | PMID
ARGN_1: Arginase | L-Arginine + H2O => Urea + L Ornithine | cytosol | 3.5.3.1 | WP_058833761.1 | -
OCBT_1: Ornithine carbamoyltransferase | Carbamoyl phosphate + L Ornithine <=> L-Citrulline + H+ + Phosphate | cytosol | 2.1.3.3 | WP_058834801.1 | -
ORNTAC_1: Ornithine transacetylase | N2-Acetyl-L-ornithine + L-Glutamate <=> N-Acetyl-L-glutamate + L Ornithine | cytosol | 2.3.1.35 | - | -
DHAD3: Dihydroxy acid dehydratase  2 3 dihydroxy 3 methylpentanoate | (R)-2,3-Dihydroxy-3-methylpentanoate => H2O + R 2 Oxo 3 methylpentanoate | cytosol | - | - | -
ILEDHr: Isoleucine dehydrogenase | H2O + L-Isoleucine + NAD+ <=> H+ + NADH + Ammonium + R 2 Oxo 3 methylpentanoate | cytosol | 1.4.1.20, 1.4.1.9 | WP_058834412.1 | -
MMSDHir: Methylmalonate semialdehyde dehydrogenase  acylating | CoA + NAD+ + S Methylmalonate semialdehyde => CO2 + NADH + Propanoyl-CoA | cytosol | - | - | -